Pathway: Fatty acid biosynthesis - Candidatus Caldarchaeum subterraneum
KEGG pathway csu00061
Organism: Candidatus Caldarchaeum subterraneum (Prokaryotes > Archaea > Nitrososphaerota > Caldarchaeum)
Derived from the reference map by orthology, which does not show that the pathway is active here.
Class: Metabolism > Lipid metabolism

Reactions:
  Acetoacetyl-[acp] <=> (3R)-3-Hydroxybutanoyl-[acyl-carrier protein]. (3R)-3-Hydroxybutanoyl-[acyl-carrier protein] + NADP+ <=> Acetoacetyl-[acp] + NADPH + H+ (R04533, EC 1.1.1.100). Catalysed by 3-oxoacyl-[acyl-carrier protein] reductase: CSUB_C0565.
  3-Oxohexanoyl-[acp] <=> (3R)-3-Hydroxyhexanoyl-[acyl-carrier protein]. (3R)-3-Hydroxyhexanoyl-[acyl-carrier protein] + NADP+ <=> 3-Oxohexanoyl-[acp] + NADPH + H+ (R04953, EC 1.1.1.100). Catalysed by 3-oxoacyl-[acyl-carrier protein] reductase: CSUB_C0565.
  3-Oxooctanoyl-[acp] <=> (3R)-3-Hydroxyoctanoyl-[acyl-carrier protein]. (3R)-3-Hydroxyoctanoyl-[acyl-carrier protein] + NADP+ <=> 3-Oxooctanoyl-[acp] + NADPH + H+ (R04536, EC 1.1.1.100). Catalysed by 3-oxoacyl-[acyl-carrier protein] reductase: CSUB_C0565.
  3-Oxodecanoyl-[acp] <=> (3R)-3-Hydroxydecanoyl-[acyl-carrier protein]. (3R)-3-Hydroxydecanoyl-[acyl-carrier protein] + NADP+ <=> 3-Oxodecanoyl-[acp] + NADPH (R04534, EC 1.1.1.100). Catalysed by 3-oxoacyl-[acyl-carrier protein] reductase: CSUB_C0565.
  3-Oxododecanoyl-[acp] <=> (3R)-3-Hydroxydodecanoyl-[acyl-carrier protein]. (3R)-3-Hydroxydodecanoyl-[acyl-carrier protein] + NADP+ <=> 3-Oxododecanoyl-[acp] + NADPH + H+ (R04964, EC 1.1.1.100). Catalysed by 3-oxoacyl-[acyl-carrier protein] reductase: CSUB_C0565.
  3-Oxotetradecanoyl-[acp] <=> (3R)-3-Hydroxytetradecanoyl-[acyl-carrier protein]. (3R)-3-Hydroxytetradecanoyl-[acyl-carrier protein] + NADP+ <=> 3-Oxotetradecanoyl-[acp] + NADPH + H+ (R04566, EC 1.1.1.100). Catalysed by 3-oxoacyl-[acyl-carrier protein] reductase: CSUB_C0565.
  3-Oxohexadecanoyl-[acp] <=> (3R)-3-Hydroxypalmitoyl-[acyl-carrier protein]. (3R)-3-Hydroxypalmitoyl-[acyl-carrier protein] + NADP+ <=> 3-Oxohexadecanoyl-[acp] + NADPH + H+ (R04543, EC 1.1.1.100). Catalysed by 3-oxoacyl-[acyl-carrier protein] reductase: CSUB_C0565.
  Hexadecanoic acid => Palmitoyl-CoA. ATP + Hexadecanoic acid + CoA <=> AMP + Palmitoyl-CoA + Diphosphate (R01280, EC 6.2.1.3). Catalysed by long-chain-fatty-acid---CoA ligase: CSUB_C1648.
  3-Oxoacyl-[acyl-carrier protein] <=> (3R)-3-Hydroxyacyl-[acyl-carrier protein]. (3R)-3-Hydroxyacyl-[acyl-carrier protein] + NADP+ <=> 3-Oxoacyl-[acyl-carrier protein] + NADPH + H+ (R02767, EC 1.1.1.100). Catalysed by 3-oxoacyl-[acyl-carrier protein] reductase: CSUB_C0565.
  3-Oxostearoyl-[acp] <=> (3R)-3-Hydroxyoctadecanoyl-[acyl-carrier protein]. 3-Oxostearoyl-[acp] + NADPH + H+ <=> (3R)-3-Hydroxyoctadecanoyl-[acyl-carrier protein] + NADP+ (R07763, EC 1.1.1.100). Catalysed by 3-oxoacyl-[acyl-carrier protein] reductase: CSUB_C0565.
  Long-chain fatty acid => Long-chain acyl-CoA. ATP + Long-chain fatty acid + CoA <=> AMP + Diphosphate + Long-chain acyl-CoA (R00390, EC 6.2.1.3). Catalysed by long-chain-fatty-acid---CoA ligase: CSUB_C1648.

Modules complete in this genome:
  beta-Oxidation, acyl-CoA synthesis (M00086)
